Organism: Belliella pelovolcani. Proteins placed by automatic annotation (unreviewed entries).

Sub-pathway: 1-deoxy-D-xylulose 5-phosphate from D-glyceraldehyde 3-phosphate and pyruvate
Step 1 of 1: 1-deoxy-D-xylulose-5-phosphate synthase (EC 2.2.1.7). Genes: dxs (SAMN05421761_102251, A0A1N7KPU6)
  D-glyceraldehyde 3-phosphate + pyruvate + H(+) = 1-deoxy-D-xylulose 5-phosphate + CO2 [RHEA:12605]

Pathway: 1-deoxy-D-xylulose 5-phosphate biosynthesis (metabolic intermediate biosynthesis) in Belliella pelovolcani.
